Anaplerotic Reactions in Prochlorococcus marinus str MIT 9515
Subsystem of EMBL GEMs Prochlorococcus marinus str MIT 9515, a genome-scale metabolic model of Prochlorococcus marinus str MIT 9515. It holds 3 reactions and 4 genes.
The model file names no subsystems; reactions are grouped by the subsystem or pathway that their identifiers have in BiGG, VMH, KEGG or MetaCyc, so a group may be only a fragment of its pathway.

1. Inorganic diphosphatase, EC 3.6.1.1
   H2O + Diphosphate → H+ + 2 Phosphate  (cytosol)
   Genes: WP_011819837.1 or WP_011819891.1 or WP_011821166.1

2. Inorganic triphosphatase, EC 3.6.1.25
   H2O + Inorganic triphosphate → H+ + Phosphate + Diphosphate  (cytosol)
   Genes: WP_011819837.1

3. Phosphoenolpyruvate carboxylase, EC 4.1.1.31
   CO2 + H2O + Phosphoenolpyruvate → H+ + Oxaloacetate + Phosphate  (cytosol)
   Genes: WP_011821055.1

Genes: WP_011819837.1, WP_011819891.1, WP_011821166.1, WP_011821055.1